Protoheme biosynthesis in Alcanivorax sediminis

Class: Porphyrin-containing compound metabolism. Proteins placed by automatic annotation (unreviewed entries).

Sub-pathway: protoheme from protoporphyrin-IX
Step 1 of 1: protoporphyrin ferrochelatase (EC 4.98.1.1); coproporphyrin ferrochelatase (EC 4.99.1.9). Genes: hemH (GFN93_00915, A0A6N7LNX4)
  heme b + 2 H(+) = protoporphyrin IX + Fe(2+) [RHEA:22584]
  Fe-coproporphyrin III + 2 H(+) = coproporphyrin III + Fe(2+) [RHEA:49572]

Not placed at a step:
Other members. Genes: GFN93_05430 (A0A6N7LWR4)
